D-Amino acid metabolism - Dickeya aquatica
KEGG pathway daq00470
Organism: Dickeya aquatica (Prokaryotes > Bacteria > Enterobacteria > Dickeya)
Genes are placed on KEGG's reference pathway by orthology. The organism may not use every step.
Class: Metabolism > Metabolism of other amino acids

[Reactions]
* D-Ornithine <=> 5-Amino-2-oxopentanoic acid. D-Ornithine + 2-Oxo acid <=> 5-Amino-2-oxopentanoic acid + D-Amino acid (R02459, EC 2.6.1.21). Catalysed by D-alanine transaminase: DAQ1742_01746, dat (DAQ1742_01234).
* D-Arginine <=> 5-Guanidino-2-oxopentanoate. D-Arginine + 2-Oxo acid <=> 5-Guanidino-2-oxopentanoate + D-Amino acid (R02924, EC 2.6.1.21). Catalysed by D-alanine transaminase: DAQ1742_01746, dat.
* L-Alanine <=> D-Alanine (R00401, EC 5.1.1.1). Catalysed by alanine racemase: alr (DAQ1742_03657).
* D-Alanine <=> Pyruvate. D-Alanine + 2-Oxoglutarate <=> Pyruvate + D-Glutamate (R01148, EC 2.6.1.21). Catalysed by D-alanine transaminase: DAQ1742_01746, dat.
* D-Alanine => D-Alanyl-D-alanine. ATP + 2 D-Alanine <=> ADP + Orthophosphate + D-Alanyl-D-alanine (R01150, EC 6.3.2.4). Catalysed by D-alanine-D-alanine ligase: ddlA (DAQ1742_00795).
* D-Alanine <=> Pyruvate. D-Amino acid + Pyruvate <=> 2-Oxo acid + D-Alanine (R01344, EC 2.6.1.21). Catalysed by D-alanine transaminase: DAQ1742_01746, dat.
* D-Alanine => O-D-Alanyl-poly(ribitol phosphate). ATP + D-Alanine + Poly(ribitol phosphate) <=> AMP + Diphosphate + O-D-Alanyl-poly(ribitol phosphate) (R02718, EC 6.1.1.13). Catalysed by D-alanine--poly(phosphoribitol) ligase subunit 1: dltA (DAQ1742_03281), vfmO (DAQ1742_04320), vfmP (DAQ1742_04321); D-alanine--poly(phosphoribitol) ligase subunit 2: dltC (DAQ1742_03280).
* L-Aspartate <=> D-Aspartate (R00491, EC 5.1.1.13). Catalysed by aspartate racemase: DAQ1742_01469.
* D-Glutamate => UDP-N-acetylmuramoyl-L-alanyl-D-glutamate. ATP + UDP-N-acetylmuramoyl-L-alanine + D-Glutamate <=> ADP + Orthophosphate + UDP-N-acetylmuramoyl-L-alanyl-D-glutamate (R02783, EC 6.3.2.9). Catalysed by UDP-N-acetylmuramoylalanine--D-glutamate ligase: murD (DAQ1742_03820).
* D-Glutamate => N-Acetyl-D-glutamate. D-Glutamate + Acetyl-CoA <=> N-Acetyl-D-glutamate + CoA (R13096, EC 2.3.1.-). Catalysed by D-glutamate N-acetyltransferase: DAQ1742_00207, DAQ1742_01748.
* N-Acetyl-D-glutamate <=> N-Acetyl-L-glutamate (R13097, EC 5.1.1.25). Catalysed by L-Ala-D/L-Glu epimerase / N-acetyl-D-glutamate racemase: DAQ1742_01747, ycjG (DAQ1742_00206).
* L-Glutamate <=> D-Glutamate (R00260, EC 5.1.1.3). Catalysed by glutamate racemase: murI (DAQ1742_04279).
* D-Phenylalanine => Phenylpyruvate. D-Phenylalanine + H2O + Quinone <=> Phenylpyruvate + Ammonia + Hydroquinone (R01374, EC 1.4.5.1). Catalysed by D-amino-acid dehydrogenase: DAQ1742_02419, dadA (DAQ1742_02500).
* D-Phenylalanine <=> Phenylpyruvate. D-Phenylalanine + 2-Oxoglutarate <=> Phenylpyruvate + D-Glutamate (R01582, EC 2.6.1.21). Catalysed by D-alanine transaminase: DAQ1742_01746, dat.
* LL-2,6-Diaminoheptanedioate <=> meso-2,6-Diaminoheptanedioate (R02735, EC 5.1.1.7). Catalysed by diaminopimelate epimerase: dapF (DAQ1742_04202).
* meso-2,6-Diaminoheptanedioate => L-Lysine. meso-2,6-Diaminoheptanedioate <=> L-Lysine + CO2 (R00451, EC 4.1.1.20). Catalysed by diaminopimelate decarboxylase: vfmK (DAQ1742_04316), lysA (DAQ1742_03640), acsE (DAQ1742_01512).
* D-Lysine => 6-Amino-2-oxohexanoate. D-Lysine + 2-Oxo acid <=> 6-Amino-2-oxohexanoate + D-Amino acid (R02851, EC 2.6.1.21). Catalysed by D-alanine transaminase: DAQ1742_01746, dat.

[Compounds on the reference map, across all species]
Pyruvate; L-Glutamate; 2-Oxoglutarate; Oxaloacetate; Glycine; L-Alanine; L-Lysine; L-Aspartate; L-Arginine; L-Glutamine; L-Serine; L-Methionine; L-Ornithine; L-Phenylalanine; Acetaldehyde; L-Cysteine; D-Alanine; Putrescine; L-Histidine; L-Proline; Phenylpyruvate; L-Threonine; D-Glutamate; D-Aspartate; 5-Aminopentanoate; 2,5-Dioxopentanoate; D-Ornithine; N-Acetyl-L-glutamate; LL-2,6-Diaminoheptanedioate; meso-2,6-Diaminoheptanedioate; UDP-N-acetylmuramoyl-L-alanyl-D-glutamate; D-Lysine; D-Serine; D-Proline; D-Arginine; D-Cysteine; D-Glutamine; D-Threonine; D-Methionine; D-Alanyl-D-alanine; 5-Amino-2-oxopentanoic acid; Hydroxyproline; 4-Methylthio-2-oxobutanoic acid; Bacitracin; Cadaverine; D-Lombricine; 5-Oxo-D-proline; D-Phenylalanine; N-Phospho-D-lombricine; 6-Amino-2-oxohexanoate; 2-Amino-4-oxopentanoic acid; cis-4-Hydroxy-D-proline; 1-Pyrroline-2-carboxylate; 5-Guanidino-2-oxopentanoate; 5-D-Glutamyl-D-glutamyl-peptide; (2R,4S)-2,4-Diaminopentanoate; O-D-Alanyl-poly(ribitol phosphate); 1-Pyrroline-4-hydroxy-2-carboxylate; D-Alanyl-alanyl-poly(glycerolphosphate); (2R,5S)-2,5-Diaminohexanoate; N-Acetyl-D-phenylalanine; 2-Amino-5-oxohexanoate; Linatine; 2-Oxo-4-hydroxy-5-aminovalerate; Pyrrole-2-carboxylate; D-Histidine; Staphylopine; (2S)-2-Amino-4-{[(1R)-1-carboxy-2-(1H-imidazol-4-yl)ethyl]amino}butanoate; N-Acetyl-D-glutamate

[Related pathways]
* Glycolysis / Gluconeogenesis; Citrate cycle (TCA cycle); Alanine, aspartate and glutamate metabolism; Glycine, serine and threonine metabolism; Cysteine and methionine metabolism; Lysine biosynthesis; Lysine degradation; Arginine and proline metabolism; Histidine metabolism; Phenylalanine metabolism; Peptidoglycan biosynthesis; Pyruvate metabolism
